oxidized GTP and dGTP detoxification

Organism: Hordeum vulgare subsp. vulgare
Source: BarleyCyc enzyme list, placed on PMN pathways by enzyme name (computationally predicted pathway/genome database)

Identifier: PWY-6502
Synonyms: oxidized GTP and dGTP detoxification I; oxidized guanosine triphosphate and deoxyguanosine triphosphate detoxification I; 8-oxo-7,8-dihydro-guanosine-triphosphate and 8-oxo-7,8-dihydro-deoxyguanosine-triphosphate I
Pathway class: Metabolic Clusters; 8-oxo-GTP and 8-oxo-dGTP Detoxification
Evidence in the reference record: experimental

Summary (from the reference record of this pathway):
General background Maintenance of genomic and transcriptomic integrity is a vital goal of all organisms. Cells are often subjected to reactive oxygen species (ROS), such as hydroxyl radical, that can arise from due to oxidative stress, ionizing radiation, and certain aspects of normal cellular metabolism. These ROS can modify nucletide bases and cause problems during DNA replication and RNA transcription. This damage can occur on free nucleotides or in the context of DNA or RNA macromolecules. Organisms have evolved several strategies for trying to combat the damage that can be caused by oxidative stress, including this pathway that is involved in eliminating a source of potentially mutagenic nucleotides before they can be used for DNA replication or mRNA transcription. Oxidation of the free GTP and dGTP can occur spontaneously in cells when a hydroxyl radical attacks the C8 position of the purine base guanine [PMID 16863995]. If the 8-oxo-7,8-dihydro-2'-dGTP is incorporated into DNA, it can mispair with a C or an A and lead to G:C ->T:A or A:T -> C:G transversions respectively, although the A:T to C:G transversion seems to be more common in vivo ([PMID 1309939]). Similarly, an 8-oxo-7,8-dihydro-2'-GTP can be incorrectly incorporated opposite an adenosine residue during RNA transcription [PMID 17804481]. To prevent these errors, a Nudix hydrolase acts to remove a pyrophophate group from the oxidized nucelotides, thus, rendering them incompetent for incorporation into DNA or RNA. It is important to note that there is evidence from humans that 8-oxo-7,8-dihydro-2'-dGMP cannot be re-phosphorylated by the guanylate kinase enzyme [PMID 7819228]. Oxidized (d)GTP appears to be a potentially major source of genetic lesions. Both mutant E.coli and eukaryotes show marked increases in DNA and RNA errors when this pathway is blocked. And the errors caused by the failure of this pathway may be linked to cancer and other DNA-damage related diseases [PMID 1309939, 17804481]. About this pathway The ROS-induced steps shown in this pathway occur spontaneously. The subsequent de-toxification of the damaged free nucleotides is carried out by the members of the Nudix family of hydrolases. MutT from E.coli was the first characterized protein shown to have this protective pyrophosphatase activity [PMID 9311918]. Homologs of this protein have been functionally characterized in species as distantly related as humans [PMID 1332067], the yeast S. cerevisiae [PMID 15475388], and Arabidopsis plants [PMID 15878881, 17804481] suggesting that this is a widely conserved pathway for preventing genomic and transcriptomic errors in the presence of ROS. In humans, 8-oxo-dGMP is further degraded to 8-oxo-deoxyguanosine which can exit through the cell membrane, and end up in the urine where it is used as a diagnostic measurement of oxidative stress [PMID 7819228]. It is unclear what downstream steps are used to remove or recycle 8-oxo-GMP or 8-oxo-dGMP in other organisms.

Steps:
1. GTP + 2 hydroxyl radical => 8-oxo-GTP + H2O (RXN-11409; spontaneous)
2. 8-oxo-GTP + H2O => H+ + 8-oxo-GMP + diphosphate (EC 3.6.1.55; RXN-11397)
   no enzyme is linked to this step in the database
3. dGTP + 2 hydroxyl radical => 8-oxo-dGTP + H2O (RXN-11410; spontaneous)
4. 8-oxo-dGTP + H2O => H+ + 8-oxo-dGMP + diphosphate (EC 3.6.1.55; RXN-11396)
   enzyme: 8-oxo-dGTP diphosphatase, encoded by HORVU.MOREX.r3.2HG0213640

Genes (1): HORVU.MOREX.r3.2HG0213640
